AGORA2 Anaerobacillus macyae DSM 16346: Glutathione metabolism
Organism: Anaerobacillus macyae DSM 16346
4 reactions and 5 genes.

1. (5-Glutamyl)-peptide:amino-acid 5-glutamyltransferase, EC 2.3.2.2
   L-3-Cyanoalanine + L-glutamate + H+ ⇌ gamma-Glutamyl-beta-cyanoalanine + H2O  (cytosol)
   Genes: AB986_RS12910

2. (5-Glutamyl)-peptide:amino-acid 5-glutamyltransferase, EC 2.3.2.2
   L-3-Cyanoalanine + L-glutamate + 2 H+ → gamma-Glutamyl-3-aminopropiononitrile + CO2 + H2O  (cytosol)
   Genes: AB986_RS12910

3. Alanyl Aminopeptidase (Cys-Gly), EC 3.4.11.1, 3.4.11.2, 3.4.11.23, 3.4.13.-, 3.4.13.18
   L-cysteinylglycine + H2O → L-cysteine + Glycine  (cytosol)
   Genes: (AB986_RS03820 or AB986_RS13890 or AB986_RS19595) or AB986_RS00565

4. Gamma-glutamyltransferase, EC 2.3.2.2
   L-cysteinylglycine + L-glutamate → Reduced glutathione + H2O  (cytosol)
   Genes: AB986_RS12910